Organism: Arabidopsis thaliana
Source: MapMan bin assignment (PLAZA 5.0)

Genes assigned to this bin (7):
- GulLO1 (D-arabinono-1,4-lactone oxidase family protein)
- GulLO2 (D-arabinono-1,4-lactone oxidase family protein)
- GulLO3 (D-arabinono-1,4-lactone oxidase family protein)
- GulLO4 (D-arabinono-1,4-lactone oxidase family protein)
- GulLO5 (D-arabinono-1,4-lactone oxidase family protein)
- GulLO6 (D-arabinono-1,4-lactone oxidase family protein)
- GulLO7 (FAD-dependent oxidoreductase family protein)

MapMan bin: Redox homeostasis > ascorbate-based redox regulation > ascorbate metabolism > L-gulose and D-gluconorate biosynthesis pathways > L-gulono-1,4-lactone oxidase (GULLO)
Identifier: 10.5.6.2.1
Parent bin: Redox homeostasis > ascorbate-based redox regulation > ascorbate metabolism > L-gulose and D-gluconorate biosynthesis pathways
